L-lysine degradation via saccharopine pathway in Xanthomarina gelatinilytica

Class: Amino-acid degradation. Proteins placed by automatic annotation (unreviewed entries).

Sub-pathway: glutaryl-CoA from L-lysine
Step 6 of 6: dihydrolipoyllysine-residue succinyltransferase (EC 2.3.1.61). Genes: D778_02093 (M7NCH9)
  N(6)-[(R)-dihydrolipoyl]-L-lysyl-[protein] + succinyl-CoA = N(6)-[(R)-S(8)-succinyldihydrolipoyl]-L-lysyl-[protein] + CoA [RHEA:15213]
